MapMan bin: Multi-process regulation > UPR (Unfolded Protein Response) signalling > S1P/S2P-bZIP17/28 pathway > transcription factor (bZIP17/28)
Species: Aquilegia oxysepala
Database: MapMan bin assignment (PLAZA 5.0)
Identifier: 27.11.2.3
Parent bin: Multi-process regulation > UPR (Unfolded Protein Response) signalling > S1P/S2P-bZIP17/28 pathway

Genes assigned to this bin (1):
- Aqoxy1G00075
